Peptidyl-diphthamide biosynthesis in Penicillium digitatum PHI26

Class: Protein modification. Proteins placed by automatic annotation (unreviewed entries).

Member: 2-(3-amino-3-carboxypropyl)histidine synthase (EC 2.5.1.108). Genes: PDIG_83700 (K9FWI6)
  L-histidyl-[translation elongation factor 2] + S-adenosyl-L-methionine = 2-[(3S)-amino-3-carboxypropyl]-L-histidyl-[translation elongation factor 2] + S-methyl-5'-thioadenosine + H(+) [RHEA:36783]
Member: diphthine methyl ester synthase (EC 2.1.1.314). Genes: PDIG_57590 (K9G5E1)
  2-[(3S)-amino-3-carboxypropyl]-L-histidyl-[translation elongation factor 2] + 4 S-adenosyl-L-methionine = diphthine methyl ester-[translation elongation factor 2] + 4 S-adenosyl-L-homocysteine + 3 H(+) [RHEA:42652]
Member. Genes: PDIG_86880 (K9FA49)
  2 [3Fe-4S](0)-[protein] + 2 Fe(2+)-[Dph3] + NADH = 2 [4Fe-4S](1+)-[protein] + 2 [Dph3] + NAD(+) + H(+) [RHEA:71239]
  [3Fe-4S](1+)-[protein] + Fe(2+)-[Dph3] = [3Fe-4S](0)-[protein] + Fe(3+)-[Dph3] [RHEA:71235]
Other members. Genes: PDIG_61540 (K9FJW1), PDIG_63110 (K9G832)
